One subsystem of EMBL GEMs Micromonospora chersina DSM 44151, a genome-scale metabolic model of Micromonospora chersina DSM 44151: 13 reactions and 13 genes.
The model file names no subsystems; reactions are grouped by the subsystem or pathway that their identifiers have in BiGG, VMH, KEGG or MetaCyc, so a group may be only a fragment of its pathway.

1. Glycolaldehyde dehydrogenase, EC 1.2.1.21
   Glycolaldehyde + H2O + Nicotinamide adenine dinucleotide -> Glycolate + 2 H+ + Nicotinamide adenine dinucleotide - reduced  (cytosol)
   Genes: WP_091311555.1 or WP_091313568.1 or WP_091314151.1

2. Glycine Cleavage System, EC 2.1.2.10
   Glycine + Nicotinamide adenine dinucleotide + 5,6,7,8-Tetrahydrofolate -> CO2 + 5,10-Methylenetetrahydrofolate + Nicotinamide adenine dinucleotide - reduced + Ammonium  (cytosol)
   Genes: WP_091306890.1

3. Methylenetetrahydrofolate dehydrogenase (NADP), EC 1.5.1.5
   5,10-Methylenetetrahydrofolate + Nicotinamide adenine dinucleotide phosphate <-> 5,10-Methenyltetrahydrofolate + Nicotinamide adenine dinucleotide phosphate - reduced  (cytosol)
   Genes: WP_091306950.1 or WP_091318243.1

4. Methenyltetrahydrofolate cyclohydrolase, EC 3.5.4.9
   H2O + 5,10-Methenyltetrahydrofolate <-> 10-Formyltetrahydrofolate + H+  (cytosol)
   Genes: WP_091306950.1 or WP_091318243.1

5. Tetrahydrofolate aminomethyltransferase, EC 2.1.2.10
   H2O + 5,10-Methenyltetrahydrofolate -> 5-Formyltetrahydrofolate + H+  (cytosol)
   Genes: WP_091305901.1

6. Aminomethyltransferase, EC 2.1.2.10
   5-Formyltetrahydrofolate + H+ -> H2O + 5,10-Methenyltetrahydrofolate  (cytosol)
   Genes: WP_091322375.1

7. 5 formethyltetrahydrofolate cyclo ligase, EC 6.3.3.2
   5-Formyltetrahydrofolate + ATP -> ADP + 5,10-Methenyltetrahydrofolate + Phosphate  (cytosol)
   Genes: WP_091314426.1

8. Methylenetetrahydrofolate dehydrogenase  NAD, EC 1.5.1.15
   5,10-Methylenetetrahydrofolate + Nicotinamide adenine dinucleotide -> 5,10-Methenyltetrahydrofolate + Nicotinamide adenine dinucleotide - reduced  (cytosol)
   Genes: WP_091318243.1

9. 5,10-methylenetetrahydrofolate reductase (NADH), EC 1.5.1.20
   2 H+ + 5,10-Methylenetetrahydrofolate + Nicotinamide adenine dinucleotide - reduced -> 5-Methyltetrahydrofolate + Nicotinamide adenine dinucleotide  (cytosol)
   Genes: WP_091320227.1

10. 5,10-methylenetetrahydrofolate reductase (NADH), EC 1.5.1.20
   H+ + 5,10-Methylenetetrahydrofolate + Nicotinamide adenine dinucleotide - reduced -> 5-Methyltetrahydrofolate + Nicotinamide adenine dinucleotide  (cytosol)
   Genes: WP_091320227.1

11. 5 10 methylenetetrahydrofolatereductase  NADPH, EC 1.5.1.20
   2 H+ + 5,10-Methylenetetrahydrofolate + Nicotinamide adenine dinucleotide phosphate - reduced -> 5-Methyltetrahydrofolate + Nicotinamide adenine dinucleotide phosphate  (cytosol)
   Genes: WP_091320227.1

12. 2-amino-4-hydroxy-6-hydroxymethyldihydropteridine diphosphokinase
   ATP + 2 Amino 4 hydroxy 6 hydroxymethyl 7 8 dihydropteridine -> AMP + H+ + 2 Amino 4 hydroxy 6 hydroxymethyl 7 8 dihydropteridine diphosphate  (cytosol)
   Genes: WP_091317047.1

13. Dihydropteroate synthase, EC 2.5.1.15
   4-Aminobenzoate + 2 Amino 4 hydroxy 6 hydroxymethyl 7 8 dihydropteridine diphosphate -> Dihydropteroate + Diphosphate  (cytosol)
   Genes: WP_091314595.1 or WP_091317042.1

Genes: WP_091314595.1, WP_091317042.1, WP_091322375.1, WP_091314426.1, WP_091311555.1, WP_091313568.1, WP_091314151.1, WP_091306890.1, WP_091317047.1, WP_091306950.1, WP_091318243.1, WP_091320227.1, WP_091305901.1

Subsystem: Folate Metabolism